Organism: Homo sapiens
Evidence: text mining, prediction, high-throughput screens or automatic expansion of pathway diagrams; not curated as such by hand

Text-mined or predicted regulation:
- Transcription factors without a cited paper, each regulates transcription of [this gene product]: CEBPA, CTCF, EGR1 [PAZAR, DoRothEA confidence D]

Target: RNF39
Identifier: Q9H2S5
Protein name: RING finger protein 39